# Biosynthesis of various siderophores - Bacillus shivajii
KEGG pathway bshi00975
Organism: Bacillus shivajii (Prokaryotes > Bacteria > Bacilli > Bacillus)
Projected from a reference pathway through KEGG orthologs, so not all of it need apply to this organism.
Only part of this genome's gene assignments is listed here.
Class: Metabolism > Biosynthesis of other secondary metabolites

## Reactions
- Links L-Aspartate 4-semialdehyde and L-2,4-Diaminobutanoate. L-Glutamate + L-Aspartate 4-semialdehyde <=> 2-Oxoglutarate + L-2,4-Diaminobutanoate (R06977, EC 2.6.1.76). Catalysed by diaminobutyrate-2-oxoglutarate transaminase: ectB (LGQ02_11110).
- Links L-2,4-Diaminobutanoate and 1,3-Diaminopropane. L-2,4-Diaminobutanoate <=> 1,3-Diaminopropane + CO2 (R07650, EC 4.1.1.86). Catalysed by L-2,4-diaminobutyrate decarboxylase: LGQ02_09950.
- Cadaverine + FADH2 + Oxygen <=> N-Hydroxycadaverine + FAD + H2O (R13598, EC 1.14.13.-). Catalysed by putrescine/cadaverine/1,3-diaminopropane N-hydroxylase: LGQ02_04465.
